Amino acid metabolism > glutamate group amino acid biosynthesis > glutamate-derived amino acids > proline > main pathway > pyrroline-5-carboxylate synthetase
Zea mays, MapMan bin assignment (MapMan store resource 537)

Identifier: 4.1.1.4.1.1
Parent bin: Amino acid metabolism > glutamate group amino acid biosynthesis > glutamate-derived amino acids > proline > main pathway

Genes assigned to this bin (4):
Zm00001d005299, LOC778431, LOC100280719, LOC103630430
